A KEGG organism pathway
Organism: Sporomusa termitida (Prokaryotes > Bacteria > other Bacillota > Sporomusa)
The steps and any description are KEGG's general ones. This genome's genes are matched to them by orthology.

Genes
lcfB_1 (SPTER_09790): Long-chain-fatty-acid--CoA ligase [K01897; EC 6.2.1.3]
lcfB_2 (SPTER_41460): Long-chain-fatty-acid--CoA ligase [K01897; EC 6.2.1.3]
nudC_2 (SPTER_39870): NADH pyrophosphatase [K03426; EC 3.6.1.22]
yngG (SPTER_02060): Hydroxymethylglutaryl-CoA lyase YngG [K01640; EC 4.1.3.4]
katA_1 (SPTER_06880): Vegetative catalase [K03781; EC 1.11.1.6]
katE (SPTER_07480): Catalase HPII [K03781; EC 1.11.1.6]
katA_2 (SPTER_40380): Vegetative catalase [K03781; EC 1.11.1.6]
sodC (SPTER_24670): Superoxide dismutase [K04565; EC 1.15.1.1]
sodA (SPTER_05190): Superoxide dismutase [K04564; EC 1.15.1.1]

Name of this pathway: Peroxisome - Sporomusa termitida
KEGG pathway sted04146
Class: Cellular Processes > Transport and catabolism

Peroxisomes are essential organelles that play a key role in redox signalling and lipid homeostasis. They contribute to many crucial metabolic processes such as fatty acid oxidation, biosynthesis of ether lipids and free radical detoxification. The biogenesis of peroxisomes starts with the early peroxins PEX3, PEX16 and PEX19 and proceeds via several steps. The import of membrane proteins into peroxisomes needs PEX19 for recognition, targeting and insertion via docking at PEX3. Matrix proteins in the cytosol are recognized by peroxisomal targeting signals (PTS) and transported to the docking complex at the peroxisomal membrane. Peroxisomes' deficiencies lead to severe and often fatal inherited peroxisomal disorders (PD). PDs are usually classified in two groups. The first group is disorders of peroxisome biogenesis which include Zellweger syndrome, and the second group is single peroxisomal enzyme deficiencies.
